L-lysine biosynthesis via DAP pathway in Achromobacter insuavis

Class: Amino-acid biosynthesis. Proteins placed by automatic annotation (unreviewed entries).

Sub-pathway: (S)-tetrahydrodipicolinate from L-aspartate
Step 1 of 4: aspartate kinase (EC 2.7.2.4). Genes: LMG26845_04896 (A0A6J5HS68)
  L-aspartate + ATP = 4-phospho-L-aspartate + ADP [RHEA:23776]
Step 2 of 4: aspartate-semialdehyde dehydrogenase (EC 1.2.1.11). Genes: asd (LMG26845_00364, A0A6J5HZN9)
  L-aspartate 4-semialdehyde + phosphate + NADP(+) = 4-phospho-L-aspartate + NADPH + H(+) [RHEA:24284]
Step 3 of 4: 4-hydroxy-tetrahydrodipicolinate synthase (EC 4.3.3.7). Genes: dapA_1 (LMG26845_00182, A0A6J5A0Q0), dapA_5 (LMG26845_02739, A0A6J5A3V0), dapA_2 (LMG26845_01865, A0A6J5A6U3), dapA_3 (LMG26845_02113, A0A6J5HN08)
  L-aspartate 4-semialdehyde + pyruvate = (2S,4S)-4-hydroxy-2,3,4,5-tetrahydrodipicolinate + H2O + H(+) [RHEA:34171]
Step 4 of 4: 4-hydroxy-tetrahydrodipicolinate reductase (EC 1.17.1.8). Genes: dapB (LMG26845_00156, A0A6J4ZGU6)
  (S)-2,3,4,5-tetrahydrodipicolinate + NADP(+) + H2O = (2S,4S)-4-hydroxy-2,3,4,5-tetrahydrodipicolinate + NADPH + H(+) [RHEA:35331]
  (S)-2,3,4,5-tetrahydrodipicolinate + NAD(+) + H2O = (2S,4S)-4-hydroxy-2,3,4,5-tetrahydrodipicolinate + NADH + H(+) [RHEA:35323]

Sub-pathway: LL-2,6-diaminopimelate from (S)-tetrahydrodipicolinate (succinylase route)
Step 1 of 3: 2,3,4,5-tetrahydropyridine-2,6-dicarboxylate N-succinyltransferase (EC 2.3.1.117). Genes: dapD_1 (LMG26845_01245, A0A6J4ZK92), dapD_2 (LMG26845_04717, A0A6J5I8B8)
  (S)-2,3,4,5-tetrahydrodipicolinate + succinyl-CoA + H2O = (S)-2-succinylamino-6-oxoheptanedioate + CoA [RHEA:17325]
Step 3 of 3: succinyl-diaminopimelate desuccinylase (EC 3.5.1.18). Genes: dapE_1 (LMG26845_01244, A0A6J4ZK91), dapE_2 (LMG26845_01594, A0A6J4ZLA4)
  N-succinyl-(2S,6S)-2,6-diaminopimelate + H2O = (2S,6S)-2,6-diaminopimelate + succinate [RHEA:22608]

Sub-pathway: DL-2,6-diaminopimelate from LL-2,6-diaminopimelate
Step 1 of 1: diaminopimelate epimerase (EC 5.1.1.7). Genes: dapF (LMG26845_01798, A0A6J4ZMR1)
  (2S,6S)-2,6-diaminopimelate = meso-2,6-diaminopimelate [RHEA:15393]

Sub-pathway: L-lysine from DL-2,6-diaminopimelate
Step 1 of 1: diaminopimelate decarboxylase (EC 4.1.1.20). Genes: lysA_1 (LMG26845_03316, A0A6J5AB69), lysA_2 (LMG26845_04006, A0A6J5ANK1)
  meso-2,6-diaminopimelate + H(+) = L-lysine + CO2 [RHEA:15101]
